Thiamine metabolism in Paeniclostridium sordellii R15892
Subsystem of AGORA2 Paeniclostridium sordellii R15892, a genome-scale metabolic model of Paeniclostridium sordellii R15892, version 2.01. It holds 7 reactions and 10 genes.
Reactions are grouped by the subsystem they have in other AGORA2 strains.

reaction | equation | compartment | EC | gene rule | PMID
THZPSN: thiazole phosphate synthesis | ATP + L-cysteine + 1-deoxy-D-xylulose 5-phosphate + L-tyrosine => 4-Hydroxy-benzyl alcohol + 4-Methyl-5-(2-phosphoethyl)-thiazole + L-alanine + AMP + CO2 + H2O + H+ + Diphosphate | cytoplasm | - | (Paeniclostridium_sordellii_R15892__.RAST.CDS.3373 or Paeniclostridium_sordellii_R15892__.RAST.CDS.850 or Paeniclostridium_sordellii_R15892__.RAST.CDS.2982 or Paeniclostridium_sordellii_R15892__.RAST.CDS.3247 or Paeniclostridium_sordellii_R15892__.RAST.CDS.1700) and unknown genes | -
TMPPP: thiamine-phosphate diphosphorylase | 2-Methyl-4-amino-5-hydroxymethylpyrimidine diphosphate + 4-Methyl-5-(2-phosphoethyl)-thiazole + H+ => Diphosphate + Thiamin monophosphate | cytoplasm | 2.5.1.3 | Paeniclostridium_sordellii_R15892__.RAST.CDS.1466 | -
TMDPK: Thiamin Pyrophosphokinase (Ec 2.7.6.2) | ATP + Thiamin => AMP + H+ + Thiamine diphosphate | cytoplasm | 2.7.6.2 | Paeniclostridium_sordellii_R15892__.RAST.CDS.2146 | -
TMN: thiaminase | H2O + Thiamin => 4-Amino-5-hydroxymethyl-2-methylpyrimidine + 4-Methyl-5-(2-hydroxyethyl)-thiazole + H+ | cytoplasm | 3.5.99.2 | Paeniclostridium_sordellii_R15892__.RAST.CDS.1468 | -
HMPK1: hydroxymethylpyrimidine kinase (ATP) | 4-Amino-5-hydroxymethyl-2-methylpyrimidine + ATP => 4-Amino-2-methyl-5-phosphomethylpyrimidine + ADP + H+ | cytoplasm | 2.7.1.49 | Paeniclostridium_sordellii_R15892__.RAST.CDS.1470 | -
PMPK: phosphomethylpyrimidine kinase | 4-Amino-2-methyl-5-phosphomethylpyrimidine + ATP => 2-Methyl-4-amino-5-hydroxymethylpyrimidine diphosphate + ADP | cytoplasm | 2.7.4.7 | Paeniclostridium_sordellii_R15892__.RAST.CDS.1470 | -
HETZK: hydroxyethylthiazole kinase | 4-Methyl-5-(2-hydroxyethyl)-thiazole + ATP => 4-Methyl-5-(2-phosphoethyl)-thiazole + ADP + H+ | cytoplasm | 2.7.1.50 | Paeniclostridium_sordellii_R15892__.RAST.CDS.1469 | -

Genes: Paeniclostridium_sordellii_R15892__.RAST.CDS.1469, Paeniclostridium_sordellii_R15892__.RAST.CDS.1470, Paeniclostridium_sordellii_R15892__.RAST.CDS.3373, Paeniclostridium_sordellii_R15892__.RAST.CDS.850, Paeniclostridium_sordellii_R15892__.RAST.CDS.2982, Paeniclostridium_sordellii_R15892__.RAST.CDS.3247, Paeniclostridium_sordellii_R15892__.RAST.CDS.1700, Paeniclostridium_sordellii_R15892__.RAST.CDS.2146, Paeniclostridium_sordellii_R15892__.RAST.CDS.1468, Paeniclostridium_sordellii_R15892__.RAST.CDS.1466